Organism: Idiomarina ramblicola. Proteins placed by automatic annotation (unreviewed entries).

Sub-pathway: N-formimidoyl-L-glutamate from L-histidine
Step 1 of 3: histidine ammonia-lyase (EC 4.3.1.3). Genes: hutH (CWI78_12190, A0A432YSN6)
  L-histidine = trans-urocanate + NH4(+) [RHEA:21232]
Step 2 of 3: urocanate hydratase (EC 4.2.1.49). Genes: hutU (CWI78_12195, A0A432YSN3)
  4-imidazolone-5-propanoate = trans-urocanate + H2O [RHEA:13101]
Step 3 of 3: imidazolonepropionase (EC 3.5.2.7). Genes: hutI (CWI78_12205, A0A432YSQ5)
  4-imidazolone-5-propanoate + H2O = N-formimidoyl-L-glutamate [RHEA:23660]

Pathway: L-histidine degradation into L-glutamate (amino-acid degradation) in Idiomarina ramblicola.
